Sucrose biosynthesis in Anabaena cylindrica PCC 7122

Class: Glycan biosynthesis. Proteins placed by automatic annotation (unreviewed entries).

Sub-pathway: sucrose from D-fructose 6-phosphate and UDP-alpha-D-glucose
Step 2 of 2: sucrose-phosphate phosphatase (EC 3.1.3.24). Genes: Anacy_4941 (K9ZM66)
  sucrose 6(F)-phosphate + H2O = sucrose + phosphate [RHEA:19289]
